Organism: Borreliella burgdorferi B31, genome GCF_000008685.2 (Spirochaetota); 3 of 13 orthologous groups of one pathway present.

- CoaBC, Phosphopantothenoylcysteine synthetase (COG0452; EC 4.1.1.36;EC 6.3.2.5): BB_RS04120 (WP_010889826.1, 390 aa)
- CoaD, Phosphopantetheine adenylyltransferase (COG0669; EC 2.7.7.3): BB_RS03550 (WP_002656002.1, 163 aa)
- CoaE, Dephospho-CoA kinase (COG0237; EC 2.7.1.24): BB_RS02745 (WP_002658855.1, 205 aa)
Not found in this genome: PanB (COG0413), PanE (COG1893), PanD (COG0853), GadA (COG0076), PanC (COG0414), aPPS (COG1701), CoaA (COG1072), PanK (COG5146), PoK (COG1829), CAB4 (COG1019)

Pathway or system: Pantothenate/CoA biosynthesis.
